Alpha-ribazole biosynthesis in Paenibacillus agaridevorans

Class: Nucleoside biosynthesis. Proteins placed by automatic annotation (unreviewed entries).

Sub-pathway: alpha-ribazole from 5,6-dimethylbenzimidazole
Step 1 of 2: nicotinate-nucleotide--dimethylbenzimidazole phosphoribosyltransferase (EC 2.4.2.21). Genes: cobT (PAT3040_04054, A0A2R5EUQ9)
  5,6-dimethylbenzimidazole + nicotinate beta-D-ribonucleotide = alpha-ribazole 5'-phosphate + nicotinate + H(+) [RHEA:11196]
